pAo (panAsp-GEM): Fatty acid metabolism
Organism: Aspergillus oryzae
54 reactions and 23 genes.

1. Long-chain-fatty-acid-CoA ligase, EC 6.2.1.3
   ATP + butyrate + CoA → AMP + butyryl-CoA + diphosphate  (cytoplasm)
   Genes: cluster_2445 or cluster_4647 or cluster_5766 or cluster_6014

2. Long-chain-fatty-acid-CoA ligase, EC 6.2.1.3
   ATP + hexanoate + CoA → AMP + hexanoyl-CoA + diphosphate  (cytoplasm)
   Genes: cluster_2445 or cluster_4647 or cluster_5766 or cluster_6014

3. Long-chain-fatty-acid-CoA ligase, EC 6.2.1.3
   ATP + octanoate + CoA → AMP + octanoyl-CoA + diphosphate  (cytoplasm)
   Genes: cluster_2445 or cluster_4647 or cluster_5766 or cluster_6014

4. Long-chain-fatty-acid-CoA ligase, EC 6.2.1.3
   ATP + decanoate + CoA → AMP + decanoyl-CoA + diphosphate  (cytoplasm)
   Genes: cluster_2445 or cluster_4647 or cluster_5766 or cluster_6014

5. Long-chain-fatty-acid-CoA ligase, EC 6.2.1.3
   ATP + laurate + CoA → AMP + lauroyl-CoA + diphosphate  (cytoplasm)
   Genes: cluster_2445 or cluster_4647 or cluster_5766 or cluster_6014

6. Long-chain-fatty-acid-CoA ligase, EC 6.2.1.3
   ATP + myristate + CoA → AMP + myristoyl-CoA + diphosphate  (cytoplasm)
   Genes: cluster_2445 or cluster_4647 or cluster_5766 or cluster_6014

7. Long-chain-fatty-acid-CoA ligase, EC 6.2.1.3
   ATP + palmitate + CoA → AMP + palmitoyl-CoA + diphosphate  (cytoplasm)
   Genes: cluster_2445 or cluster_4647 or cluster_5766 or cluster_6014

8. Long-chain-fatty-acid-CoA ligase, EC 6.2.1.3
   ATP + hexadecenoate + CoA → AMP + hexadecenoyl-CoA + H2O + diphosphate  (cytoplasm)
   Genes: cluster_2445 or cluster_4647 or cluster_5766 or cluster_6014

9. Long-chain-fatty-acid-CoA ligase, EC 6.2.1.3
   ATP + hexadecadienoate + CoA → AMP + hexadecadienoyl-CoA + H2O + diphosphate  (cytoplasm)
   Genes: cluster_2445 or cluster_4647 or cluster_5766 or cluster_6014

10. Long-chain-fatty-acid-CoA ligase, EC 6.2.1.3
   ATP + stearate + CoA → AMP + stearoyl-CoA + diphosphate  (cytoplasm)
   Genes: cluster_2445 or cluster_4647 or cluster_5766 or cluster_6014

11. Long-chain-fatty-acid-CoA ligase, EC 6.2.1.3
   ATP + oleic acid + CoA → AMP + oleoyl-CoA + diphosphate  (cytoplasm)
   Genes: cluster_2445 or cluster_4647 or cluster_5766 or cluster_6014

12. Long-chain-fatty-acid-CoA ligase, EC 6.2.1.3
   ATP + linoleate + CoA → AMP + octadecatrienoyl-CoA + H2O + diphosphate  (cytoplasm)
   Genes: cluster_2445 or cluster_4647 or cluster_5766 or cluster_6014

13. Long-chain-fatty-acid-CoA ligase, EC 6.2.1.3
   ATP + octadecatrienoic acid + CoA → AMP + octadecatrienoyl-CoA + diphosphate  (cytoplasm)
   Genes: cluster_2445 or cluster_4647 or cluster_5766 or cluster_6014

14. Long-chain-fatty-acid-CoA ligase, EC 6.2.1.3
   ATP + CoA + free fatty acids → AMP + H2O + diphosphate + long-chain acyl-CoAs  (cytoplasm)
   Genes: cluster_2445 or cluster_4647 or cluster_5766 or cluster_6014

15. Very-long-chain acyl-CoA dehydrogenase, EC 1.3.99.13
   stearoyl-CoA + FAD → trans-octadec-2-enoyl-CoA + FADH2  (mitochondrion)
   Genes: cluster_2396 or (cluster_9541 and cluster_4756 and cluster_1125 and cluster_7683 and cluster_7025 and cluster_3075)

16. Enoyl-CoA hydratase, EC 4.2.1.17
   trans-octadec-2-enoyl-CoA + H2O ⇌ 3-hydroxystearoyl-CoA  (mitochondrion)
   Genes: cluster_13870

17. 3-hydroxyacyl-CoA dehydrogenase, EC 1.1.1.35
   3-hydroxystearoyl-CoA + NAD(+) ⇌ 3-oxostearoyl-CoA + NADH  (mitochondrion)
   Genes: cluster_5935 and cluster_4989 and cluster_5961 and cluster_11486 and cluster_9425

18. Acetyl-CoA C-acyltransferase, EC 2.3.1.16
   3-oxostearoyl-CoA + CoA ⇌ acetyl-CoA + palmitoyl-CoA  (mitochondrion)
   Genes: cluster_5098 and cluster_9705 and cluster_1258 and cluster_5098

19. Acetyl-CoA C-acyltransferase, EC 2.3.1.16
   3-oxopalmitoyl-CoA + CoA ⇌ acetyl-CoA + myristoyl-CoA  (mitochondrion)
   Genes: cluster_5098 and cluster_9705 and cluster_1258 and cluster_5098

20. Acetyl-CoA C-acyltransferase, EC 2.3.1.16
   3-oxomyristoyl-CoA + CoA ⇌ acetyl-CoA + lauroyl-CoA  (mitochondrion)
   Genes: cluster_5098 and cluster_9705 and cluster_1258 and cluster_5098

21. Acetyl-CoA C-acyltransferase, EC 2.3.1.16
   3-oxolauroyl-CoA + CoA ⇌ acetyl-CoA + decanoyl-CoA  (mitochondrion)
   Genes: cluster_5098 and cluster_9705 and cluster_1258 and cluster_5098

22. Acetyl-CoA C-acyltransferase, EC 2.3.1.16
   3-oxodecanoyl-CoA + CoA ⇌ acetyl-CoA + octanoyl-CoA  (mitochondrion)
   Genes: cluster_5098 and cluster_9705 and cluster_1258 and cluster_5098

23. Acetyl-CoA C-acyltransferase, EC 2.3.1.16
   3-oxooctanoyl-CoA + CoA ⇌ acetyl-CoA + hexanoyl-CoA  (mitochondrion)
   Genes: cluster_5098 and cluster_9705 and cluster_1258 and cluster_5098

24. Acetyl-CoA C-acyltransferase, EC 2.3.1.16
   3-oxohexanoyl-CoA + CoA ⇌ acetyl-CoA + butyryl-CoA  (mitochondrion)
   Genes: cluster_5098 and cluster_9705 and cluster_1258 and cluster_5098

25. Acetyl-CoA C-acyltransferase, EC 2.3.1.16, 2.3.1.9
   acetoacetyl-CoA + CoA ⇌ 2 acetyl-CoA  (mitochondrion)
   Genes: cluster_1795 or (cluster_5098 and cluster_9705 and cluster_1258 and cluster_5098)

26. Acyl-CoA dehydrogenase, EC 1.3.99.3
   butyryl-CoA + FAD → crotonoyl-CoA + FADH2  (mitochondrion)
   Genes: cluster_11649

27. Enoyl-CoA hydratase, EC 4.2.1.17
   crotonoyl-CoA + H2O ⇌ 3-hydroxybutyryl-CoA  (mitochondrion)
   Genes: cluster_13870

28. 3-hydroxyacyl-CoA dehydrogenase, EC 1.1.1.35
   3-hydroxybutyryl-CoA + NAD(+) ⇌ acetoacetyl-CoA + NADH  (mitochondrion)
   Genes: cluster_5935 and cluster_4989 and cluster_5961 and cluster_11486 and cluster_9425

29. Acyl-coenzyme A oxidase, EC 1.3.3.6
   butyryl-CoA + oxygen → crotonoyl-CoA + hydrogen peroxide  (mitochondrion)
   Genes: cluster_2604

30. Acyl-CoA dehydrogenase, EC 1.3.99.3
   hexanoyl-CoA + FAD → trans-hex-2-enoyl-CoA + FADH2  (mitochondrion)
   Genes: cluster_11649

31. Enoyl-CoA hydratase, EC 4.2.1.17
   trans-hex-2-enoyl-CoA + H2O ⇌ 3-hydroxyhexanoyl-CoA  (mitochondrion)
   Genes: cluster_13870

32. 3-hydroxyacyl-CoA dehydrogenase, EC 1.1.1.35
   3-hydroxyhexanoyl-CoA + NAD(+) ⇌ 3-oxohexanoyl-CoA + NADH  (mitochondrion)
   Genes: cluster_5935 and cluster_4989 and cluster_5961 and cluster_11486 and cluster_9425

33. Acyl-coenzyme A oxidase, EC 1.3.3.6
   hexanoyl-CoA + oxygen → trans-hex-2-enoyl-CoA + hydrogen peroxide  (mitochondrion)
   Genes: cluster_2604

34. Very-long-chain acyl-CoA dehydrogenase, EC 1.3.99.13
   octanoyl-CoA + FAD → trans-oct-2-enoyl-CoA + FADH2  (mitochondrion)
   Genes: cluster_2396 or (cluster_9541 and cluster_4756 and cluster_1125 and cluster_7683 and cluster_7025 and cluster_3075)

35. Enoyl-CoA hydratase, EC 4.2.1.17
   trans-oct-2-enoyl-CoA + H2O ⇌ 3-hydroxyoctanoyl-CoA  (mitochondrion)
   Genes: cluster_13870

36. 3-hydroxyacyl-CoA dehydrogenase, EC 1.1.1.35
   3-hydroxyoctanoyl-CoA + NAD(+) ⇌ 3-oxooctanoyl-CoA + NADH  (mitochondrion)
   Genes: cluster_5935 and cluster_4989 and cluster_5961 and cluster_11486 and cluster_9425

37. Acyl-coenzyme A oxidase, EC 1.3.3.6
   octanoyl-CoA + oxygen → trans-oct-2-enoyl-CoA + hydrogen peroxide  (mitochondrion)
   Genes: cluster_2604

38. Very-long-chain acyl-CoA dehydrogenase, EC 1.3.99.13
   decanoyl-CoA + FAD → trans-dec-2-enoyl-CoA + FADH2  (mitochondrion)
   Genes: cluster_2396 or (cluster_9541 and cluster_4756 and cluster_1125 and cluster_7683 and cluster_7025 and cluster_3075)

39. Enoyl-CoA hydratase, EC 4.2.1.17
   trans-dec-2-enoyl-CoA + H2O ⇌ 3-hydroxydecanoyl-CoA  (mitochondrion)
   Genes: cluster_13870

40. 3-hydroxyacyl-CoA dehydrogenase, EC 1.1.1.35
   3-hydroxydecanoyl-CoA + NAD(+) ⇌ 3-oxodecanoyl-CoA + NADH  (mitochondrion)
   Genes: cluster_5935 and cluster_4989 and cluster_5961 and cluster_11486 and cluster_9425

41. Acyl-coenzyme A oxidase, EC 1.3.3.6
   decanoyl-CoA + oxygen → trans-dec-2-enoyl-CoA + hydrogen peroxide  (mitochondrion)
   Genes: cluster_2604

42. Very-long-chain acyl-CoA dehydrogenase, EC 1.3.99.13
   lauroyl-CoA + FAD → trans-dodec-2-enoyl-CoA + FADH2  (mitochondrion)
   Genes: cluster_2396 or (cluster_9541 and cluster_4756 and cluster_1125 and cluster_7683 and cluster_7025 and cluster_3075)

43. Enoyl-CoA hydratase, EC 4.2.1.17
   trans-dodec-2-enoyl-CoA + H2O ⇌ 3-hydroxylauroyl-CoA  (mitochondrion)
   Genes: cluster_13870

44. 3-hydroxyacyl-CoA dehydrogenase, EC 1.1.1.35
   3-hydroxylauroyl-CoA + NAD(+) ⇌ 3-oxolauroyl-CoA + NADH  (mitochondrion)
   Genes: cluster_5935 and cluster_4989 and cluster_5961 and cluster_11486 and cluster_9425

45. Acyl-coenzyme A oxidase, EC 1.3.3.6
   lauroyl-CoA + oxygen → trans-dodec-2-enoyl-CoA + hydrogen peroxide  (mitochondrion)
   Genes: cluster_2604

46. Very-long-chain acyl-CoA dehydrogenase, EC 1.3.99.13
   myristoyl-CoA + FAD → trans-tetradec-2-enoyl-CoA + FADH2  (mitochondrion)
   Genes: cluster_2396 or (cluster_9541 and cluster_4756 and cluster_1125 and cluster_7683 and cluster_7025 and cluster_3075)

47. Enoyl-CoA hydratase, EC 4.2.1.17
   trans-tetradec-2-enoyl-CoA + H2O ⇌ 3-hydroxymyristoyl-CoA  (mitochondrion)
   Genes: cluster_13870

48. 3-hydroxyacyl-CoA dehydrogenase, EC 1.1.1.35
   3-hydroxymyristoyl-CoA + NAD(+) ⇌ 3-oxomyristoyl-CoA + NADH  (mitochondrion)
   Genes: cluster_5935 and cluster_4989 and cluster_5961 and cluster_11486 and cluster_9425

49. Acyl-coenzyme A oxidase, EC 1.3.3.6
   myristoyl-CoA + oxygen → trans-tetradec-2-enoyl-CoA + hydrogen peroxide  (mitochondrion)
   Genes: cluster_2604

50. Very-long-chain acyl-CoA dehydrogenase, EC 1.3.99.13
   palmitoyl-CoA + FAD → trans-hexadec-2-enoyl-CoA + FADH2  (mitochondrion)
   Genes: cluster_2396 or (cluster_9541 and cluster_4756 and cluster_1125 and cluster_7683 and cluster_7025 and cluster_3075)

51. Enoyl-CoA hydratase, EC 4.2.1.17
   trans-hexadec-2-enoyl-CoA + H2O ⇌ 3-hydroxypalmitoyl-CoA  (mitochondrion)
   Genes: cluster_13870

52. 3-hydroxyacyl-CoA dehydrogenase, EC 1.1.1.35
   3-hydroxypalmitoyl-CoA + NAD(+) ⇌ 3-oxopalmitoyl-CoA + NADH  (mitochondrion)
   Genes: cluster_5935 and cluster_4989 and cluster_5961 and cluster_11486 and cluster_9425

53. Acyl-coenzyme A oxidase, EC 1.3.3.6
   palmitoyl-CoA + oxygen → trans-hexadec-2-enoyl-CoA + hydrogen peroxide  (mitochondrion)
   Genes: cluster_2604

54. Acyl-coenzyme A oxidase, EC 1.3.3.6
   stearoyl-CoA + oxygen → trans-octadec-2-enoyl-CoA + hydrogen peroxide  (mitochondrion)
   Genes: cluster_2604

Genes: cluster_2445, cluster_4647, cluster_5766, cluster_6014, cluster_2396, cluster_9541, cluster_4756, cluster_1125, cluster_7683, cluster_7025, cluster_3075, cluster_2604, cluster_13870, cluster_5935, cluster_4989, cluster_5961, cluster_11486, cluster_9425, cluster_5098, cluster_9705, cluster_1258, cluster_11649, cluster_1795